One subsystem of EMBL GEMs Pseudooceanicola nanhaiensis DSM 18065, a genome-scale metabolic model of Pseudooceanicola nanhaiensis DSM 18065: 4 reactions and 6 genes.
The model file names no subsystems; reactions are grouped by the subsystem or pathway that their identifiers have in BiGG, VMH, KEGG or MetaCyc, so a group may be only a fragment of its pathway.

1. Lacaldehyde reductase (R-propane-1,2-diol forming), EC 1.1.1.77
   H+ + D-Lactaldehyde + NADH ⇌ (R)-Propane-1,2-diol + NAD+  (cytosol)

2. Methylglyoxal synthase, EC 4.2.3.3
   Dihydroxyacetone phosphate → Methylglyoxal + Phosphate  (cytosol)
   Genes: WP_084178311.1 (can also be spontaneous)

3. Lactoylglutathione lyase, EC 4.4.1.5
   Reduced glutathione + Methylglyoxal → (R)-S-Lactoylglutathione  (cytosol)
   Genes: Q344_RS0103045 or Q344_RS0114515

4. Hydroxyacylglutathione hydrolase, EC 3.1.2.6
   H2O + (R)-S-Lactoylglutathione → Reduced glutathione + H+ + D-Lactate  (cytosol)
   Genes: Q344_RS0121210 or Q344_RS0103605 or WP_036538532.1

Subsystem: Methylglyoxal Metabolism